Organism: Meyerozyma guilliermondii ATCC 6260. Proteins placed by automatic annotation (unreviewed entries).

Sub-pathway: (4-hydroxyphenyl)pyruvate from prephenate (NADP(+) route)
Step 1 of 1: prephenate dehydrogenase (NADP(+)) (EC 1.3.1.13). Genes: PGUG_02400 (A5DGJ9)
  prephenate + NADP(+) = 3-(4-hydroxyphenyl)pyruvate + CO2 + NADPH [RHEA:21640]

Pathway: L-tyrosine biosynthesis (amino-acid biosynthesis) in Meyerozyma guilliermondii ATCC 6260.
